Alternate Carbon Metabolism in Alteromonas australica H 17
Subsystem of EMBL GEMs Alteromonas australica H 17, a genome-scale metabolic model of Alteromonas australica H 17. It holds 77 reactions and 74 genes.
The model file names no subsystems; reactions are grouped by the subsystem or pathway that their identifiers have in BiGG, VMH, KEGG or MetaCyc, so a group may be only a fragment of its pathway.

1. Arabinose-5-phosphate isomerase, EC 5.3.1.13
   D-Ribulose 5-phosphate <=> D-Arabinose 5-phosphate  (cytosol)
   Genes: EP13_RS03765

2. N-acetylmuramate 6-phosphate hydrolase, EC 4.2.1.126
   N-acetylmuramate 6-phosphate + H2O => N-Acetyl-D-glucosamine 6-phosphate + D-Lactate  (cytosol)
   Genes: murQ

3. N-acetylglucosamine-6-phosphate deacetylase, EC 3.5.1.25
   N-Acetyl-D-glucosamine 6-phosphate + H2O => Acetate + D-Glucosamine 6-phosphate  (cytosol)
   Genes: nagA

4. Adenosine hydrolase, EC 3.2.2.8
   Adenosine + H2O => Adenine + D-Ribose  (cytosol)
   Genes: EP13_RS05535

5. Ribokinase, EC 2.7.1.15
   ATP + D-Ribose => ADP + H+ + Alpha-D-Ribose 5-phosphate  (cytosol)
   Genes: EP13_RS13785

6. Alcohol dehydrogenase (methanol), EC 1.1.1.244
   Methanol + NAD+ <=> Formaldehyde + H+ + NADH  (cytosol)

7. Alcohol dehydrogenase (glycerol), EC 1.1.1.72
   D-Glyceraldehyde + H+ + NADH <=> Glycerol + NAD+  (cytosol)
   Genes: EP13_RS14435

8. Glycerol kinase, EC 2.7.1.30
   ATP + Glycerol => ADP + Glycerol 3-phosphate + H+  (cytosol)
   Genes: glpK

9. Glycerol-3-phosphate dehydrogenase (NADP), EC 1.1.1.94
   Glycerol 3-phosphate + NADP+ <=> Dihydroxyacetone phosphate + H+ + NADPH  (cytosol)
   Genes: gpsA

10. Alkaline phosphatase, EC 3.1.3.2
   Dihydroxyacetone phosphate + H2O => Dihydroxyacetone + Phosphate  (cytosol)
   Genes: EP13_RS11610 or EP13_RS11615 or EP13_RS12830

11. Alcohol dehydrogenase (butanol), EC 1.1.1, 1.1.1.-
   NAD+ + Butanol <=> Butanal + H+ + NADH  (cytosol)

12. Aldehyde dehydrogenase (butanal, NAD)
   Butanal + H2O + NAD+ => Butyrate (n-C4:0) + 2 H+ + NADH  (cytosol)
   Genes: EP13_RS17530

13. Aldehyde dehydrogenase (propanal, NADP)
   H2O + NADP+ + Propanal => 2 H+ + NADPH + Propionate (n-C3:0)  (cytosol)
   Genes: exaC

14. Acetate-CoA ligase (ADP-forming), EC 6.2.1.13
   ATP + CoA + Propionate (n-C3:0) => ADP + Phosphate + Propanoyl-CoA  (cytosol)
   Genes: acs

15. 2-methylcitrate synthase, EC 2.3.3.5
   H2O + Oxaloacetate + Propanoyl-CoA => 2-Methylcitrate + CoA + H+  (cytosol)
   Genes: prpC

16. 2-methylcitrate dehydratase, EC 4.2.1.79
   2-Methylcitrate => Cis-2-Methylaconitate + H2O  (cytosol)

17. 2-methylisocitrate dehydratase, EC 4.2.1.99
   Cis-2-Methylaconitate + H2O <=> Methylisocitrate  (cytosol)
   Genes: acnA or acnB or acnD

18. Methylisocitrate lyase, EC 4.1.3.30
   Methylisocitrate <=> Pyruvate + Succinate  (cytosol)
   Genes: prpB

19. 3-oxoacid CoA-transferase (Succinyl-CoA: 3-methylbutanoate)
   Succinyl-CoA + 3-Methylbutanoic acid <=> Succinate + Isovaleryl-CoA  (cytosol)

20. 4-methyl-2-oxopentaoate dehydrogenase (ferredoxin)
   4-Methyl-2-oxopentanoate + CoA + Ferredoxin (oxidized form 4:2) <=> CO2 + H+ + Isovaleryl-CoA + Ferredoxin (reduced form 4:2)  (cytosol)

21. 3-methyl-2-oxobutanoate dehydrogenase (ferredoxin)
   3-Methyl-2-oxobutanoate + CoA + Ferredoxin (oxidized form 4:2) <=> CO2 + H+ + Isobutyryl-CoA + Ferredoxin (reduced form 4:2)  (cytosol)

22. Phosphate acetyltransferase, EC 2.3.1.8
   Phosphate + Propanoyl-CoA => CoA + Propanoyl phosphate  (cytosol)
   Genes: pta

23. Propionate kinase, EC 2.7.2.15
   ADP + Propanoyl phosphate <=> ATP + Propionate (n-C3:0)  (cytosol)

24. Allantoate amidohydrolase, EC 3.5.3.9
   Allantoate + 2 H+ + 2 H2O => CO2 + 2 Ammonium + (-)-Ureidoglycolate  (cytosol)
   Genes: EP13_RS07765

25. Altronate hydrolase, EC 4.2.1.7
   D-Altronate => 2-Dehydro-3-deoxy-D-gluconate + H2O  (cytosol)
   Genes: EP13_RS11345

26. 2-dehydro-3-deoxygluconokinase, EC 2.7.1.45
   2-Dehydro-3-deoxy-D-gluconate + ATP => 2-Dehydro-3-deoxy-D-gluconate 6-phosphate + ADP + H+  (cytosol)
   Genes: EP13_RS11360 or EP13_RS14700 or EP13_RS15410

27. L-fucose isomerase, EC 5.3.1.3
   D Arabinose <=> D-Ribulose  (cytosol)
   Genes: mutS

28. L-arabinose isomerase, EC 5.3.1.4
   L-Arabinose <=> L-Ribulose  (cytosol)

29. L-ribulokinase (L-ribulose), EC 2.7.1.16
   ATP + L-Ribulose => ADP + H+ + L-Ribulose 5-phosphate  (cytosol)

30. L-ribulose-phosphate 4-epimerase, EC 5.1.3.4
   L-Ribulose 5-phosphate <=> D-Xylulose 5-phosphate  (cytosol)
   Genes: EP13_RS13615

31. 6-phospho-beta-glucosidase
   H2O + 6pgg c => D-Glucose 6-phosphate + D-Glucose  (cytosol)
   Genes: EP13_RS18650

32. Phosphoglucomutase, EC 5.4.2.5
   D-Glucose 1-phosphate <=> D-Glucose 6-phosphate  (cytosol)
   Genes: EP13_RS01085 or EP13_RS06645 or pgm

33. 3,5-cyclic-nucleotide phosphodiesterase
   H2O + Cyclic diguanosine monophosphate => H+ + 5-Phosphoguanylyl(3->5)guanosine  (cytosol)
   Genes: EP13_RS04355 or EP13_RS07715 or EP13_RS11490 or EP13_RS14785 or EP13_RS16515 or EP13_RS16640 or EP13_RS18675 or EP13_RS09605 or WP_081869564.1

34. Cytidine hydrolase, EC 3.2.2.8
   Cytidine + H2O => Cytosine + D-Ribose  (cytosol)
   Genes: EP13_RS05535 or EP13_RS13790

35. Deoxyribokinase, EC 2.7.1.15
   ATP + Deoxyribose => 2-Deoxy-D-ribose 5-phosphate + ADP + H+  (cytosol)
   Genes: EP13_RS13785

36. Deoxyribose-phosphate aldolase, EC 4.1.2.4
   2-Deoxy-D-ribose 5-phosphate => Acetaldehyde + Glyceraldehyde 3-phosphate  (cytosol)

37. Aldehyde dehydrogenase (acetaldehyde, NAD), EC 1.2.1.5
   Acetaldehyde + H2O + NAD+ => Acetate + 2 H+ + NADH  (cytosol)
   Genes: EP13_RS02580 or exaC or EP13_RS17530

38. Aldehyde dehydrogenase (acetaldehyde, NADP), EC 1.2.1.5
   Acetaldehyde + H2O + NADP+ => Acetate + 2 H+ + NADPH  (cytosol)
   Genes: exaC

39. Fatty acid oxidation (Butanoyl-CoA )
   Butanoyl-CoA + FAD + H2O + NAD+ => Acetoacetyl-CoA + FADH2 + H+ + NADH  (cytosol)
   Genes: fadB and fadE

40. A-galactosidase (melibiose), EC 3.2.1.22
   H2O + Melibiose => D-Galactose + D-Glucose  (cytosol)
   Genes: EP13_RS01140 or EP13_RS17685

41. Galactokinase, EC 2.7.1.6
   ATP + D-Galactose <=> ADP + Alpha-D-Galactose 1-phosphate + H+  (cytosol)
   Genes: galK

42. UDPglucose--hexose-1-phosphate uridylyltransferase, EC 2.7.7.12
   Alpha-D-Galactose 1-phosphate + UDPglucose <=> D-Glucose 1-phosphate + UDPgalactose  (cytosol)
   Genes: EP13_RS01110

43. Maltodextrin phosphorylase (maltopentaose), EC 2.4.1.1
   Maltopentaose + Phosphate <=> D-Glucose 1-phosphate + Maltotetraose  (cytosol)
   Genes: EP13_RS07555

44. Maltodextrin phosphorylase (maltohexaose), EC 2.4.1.1
   Maltohexaose + Phosphate <=> D-Glucose 1-phosphate + Maltopentaose  (cytosol)
   Genes: EP13_RS07555

45. Maltodextrin phosphorylase (maltoheptaose), EC 2.4.1.1
   Maltoheptaose + Phosphate <=> D-Glucose 1-phosphate + Maltohexaose  (cytosol)
   Genes: EP13_RS07555

46. Amylomaltase (maltohexaose), EC 2.4.1.25
   Maltose + Maltohexaose => D-Glucose + Maltoheptaose  (cytosol)
   Genes: malQ

47. Maltodextrin glucosidase (maltoheptaose), EC 3.2.1.20
   H2O + Maltoheptaose => D-Glucose + Maltohexaose  (cytosol)
   Genes: EP13_RS09390 or EP13_RS17685

48. Maltodextrin glucosidase (maltohexaose), EC 3.2.1.20
   H2O + Maltohexaose => D-Glucose + Maltopentaose  (cytosol)
   Genes: EP13_RS09390 or EP13_RS17685

49. Amylomaltase (maltopentaose), EC 2.4.1.25
   Maltose + Maltopentaose => D-Glucose + Maltohexaose  (cytosol)
   Genes: malQ

50. Maltodextrin glucosidase (maltopentaose), EC 3.2.1.74
   H2O + Maltopentaose => D-Glucose + Maltotetraose  (cytosol)
   Genes: EP13_RS09390 or EP13_RS17685

51. Amylomaltase (maltotetraose), EC 2.4.1.25
   Maltose + Maltotetraose => D-Glucose + Maltopentaose  (cytosol)
   Genes: malQ

52. Maltodextrin glucosidase (maltotetraose)
   H2O + Maltotetraose => D-Glucose + Maltotriose  (cytosol)
   Genes: EP13_RS09390 or EP13_RS17685

53. Amylomaltase (maltotriose), EC 2.4.1.25
   Maltose + Maltotriose => D-Glucose + Maltotetraose  (cytosol)
   Genes: malQ

54. Maltodextrin glucosidase (maltotriose), EC 3.2.1.20
   H2O + Maltotriose => D-Glucose + Maltose  (cytosol)
   Genes: EP13_RS09390 or EP13_RS17685

55. Maltose trehalose isomerase, EC 5.4.99.16
   Trehalose <=> Maltose  (cytosol)
   Genes: EP13_RS10495

56. UDPglucose 4-epimerase, EC 5.1.3.2
   UDPglucose <=> UDPgalactose  (cytosol)
   Genes: galE or pseB

57. Gluconokinase, EC 2.7.1.12
   ATP + D-Gluconate => 6-Phospho-D-gluconate + ADP + H+  (cytosol)
   Genes: EP13_RS15280 or EP13_RS15880

58. Glucuronate isomerase (D-glucuronate), EC 5.3.1.12
   D-Glucuronate <=> D-Fructuronate  (cytosol)
   Genes: uxaC or uxaC

59. Mannonate oxidoreductase, EC 1.1.1.57
   D-Mannonate + NAD+ <=> D-Fructuronate + H+ + NADH  (cytosol)
   Genes: EP13_RS13900

60. Glucuronate isomerase (D-galacturonate), EC 5.3.1.12
   D-Galacturonate <=> D-Tagaturonate  (cytosol)
   Genes: uxaC or uxaC

61. Tagaturonate reductase, EC 1.1.1.58
   D-Altronate + NAD+ <=> H+ + NADH + D-Tagaturonate  (cytosol)

62. Hydroxypyruvate isomerase, EC 5.3.1.22
   Hydroxypyruvate <=> 2-Hydroxy-3-oxopropanoate  (cytosol)
   Genes: EP13_RS01845

63. Tartronate semialdehyde reductase, EC 1.1.1.60
   2-Hydroxy-3-oxopropanoate + H+ + NADH <=> (R)-Glycerate + NAD+  (cytosol)
   Genes: EP13_RS14250

64. Hydroxypyruvate reductase (NADH), EC 1.1.1.81
   H+ + Hydroxypyruvate + NADH => (R)-Glycerate + NAD+  (cytosol)
   Genes: EP13_RS09450 or EP13_RS18525

65. Ketoinositol reductase
   Myo-Inositol + NADP+ <=> H+ + NADPH + 2-Inosose  (cytosol)
   Genes: EP13_RS11440

66. B-galactosidase, EC 3.2.1.23
   H2O + Lactose => D-Galactose + D-Glucose  (cytosol)
   Genes: EP13_RS01245 or EP13_RS17315

67. B-galactosidase, EC 3.2.1.23
   H2O + Lactose => D-Galactose + D-Glucose  (periplasm)
   Genes: EP13_RS17315

68. Lactaldehyde dehydrogenase, EC 1.2.1.22
   H2O + L-Lactaldehyde + NAD+ => 2 H+ + L-Lactate + NADH  (cytosol)
   Genes: EP13_RS17530

69. Lacaldehyde reductase (S-propane-1,2-diol forming), EC 1.1.1.77
   H+ + L-Lactaldehyde + NADH <=> (S)-Propane-1,2-diol + NAD+  (cytosol)
   Genes: EP13_RS02580

70. D-mannonate hydrolyase, EC 4.2.1.8
   D-Mannonate => 2-Dehydro-3-deoxy-D-gluconate + H2O  (cytosol)

71. Phosphoglycolate phosphatase, EC 3.1.3.18
   2-Phosphoglycolate + H2O => Glycolate + Phosphate  (cytosol)
   Genes: EP13_RS15325 or WP_052364334.1 or WP_081869490.1

72. Phosphomannomutase, EC 5.4.2.8
   D-Mannose 1-phosphate <=> D-Mannose 6-phosphate  (cytosol)
   Genes: EP13_RS09295

73. Sucrose hydrolyzing enzyme, EC 3.2.1.48
   H2O + Sucrose => D-Fructose + D-Glucose  (cytosol)

74. Hexokinase (D-fructose:ATP), EC 2.7.1.4
   ATP + D-Fructose => ADP + D-Fructose 6-phosphate + H+  (cytosol)
   Genes: EP13_RS17025 or EP13_RS17030

75. Taurine dioxygenase, EC 1.14.11.17
   2-Oxoglutarate + O2 + Taurine => Aminoacetaldehyde + CO2 + H+ + Sulfite + Succinate  (cytosol)
   Genes: EP13_RS17980 or EP13_RS17940

76. Trehalose-6-phosphate hydrolase, EC 3.2.1.93
   H2O + Alpha,alpha'-Trehalose 6-phosphate => D-Glucose 6-phosphate + D-Glucose  (cytosol)
   Genes: EP13_RS11925

77. Uridine hydrolase, EC 3.2.2.3
   H2O + Uridine => D-Ribose + Uracil  (cytosol)
   Genes: EP13_RS05535 or EP13_RS13790